Pyridoxine 5'-phosphate biosynthesis in Gordonia namibiensis NBRC 108229

Class: Cofactor biosynthesis. Proteins placed by automatic annotation (unreviewed entries).

Sub-pathway: pyridoxine 5'-phosphate from D-erythrose 4-phosphate
Step 3 of 5: phosphoserine transaminase (EC 2.6.1.52). Genes: serC (GONAM_48_00040, K6WS16)
  O-phospho-L-serine + 2-oxoglutarate = 3-phosphooxypyruvate + L-glutamate [RHEA:14329]
  4-(phosphooxy)-L-threonine + 2-oxoglutarate = (R)-3-hydroxy-2-oxo-4-phosphooxybutanoate + L-glutamate [RHEA:16573]
